L-lysine degradation via saccharopine pathway in Malurus cyaneus samueli

Class: Amino-acid degradation. Proteins placed by automatic annotation (unreviewed entries).

Sub-pathway: glutaryl-CoA from L-lysine
Step 1 of 6: saccharopine dehydrogenase (NAD(+), L-glutamate-forming) (EC 1.5.1.9); saccharopine dehydrogenase (NADP(+), L-lysine-forming) (EC 1.5.1.8). Genes: ENSMCSG00000007522.1 (A0A8C5X4T5)
  L-saccharopine + NAD(+) + H2O = (S)-2-amino-6-oxohexanoate + L-glutamate + NADH + H(+) [RHEA:24520]
  L-saccharopine + NADP(+) + H2O = L-lysine + 2-oxoglutarate + NADPH + H(+) [RHEA:19373]

Not placed at a step:
Other members. Genes: ENSMCSG00000000735.1 (A0A8C5T4T0)
